Organism: Niastella yeongjuensis. Proteins placed by automatic annotation (unreviewed entries).

Sub-pathway: D-glyceraldehyde 3-phosphate and glycerone phosphate from D-glucose
Step 2 of 4: glucose-6-phosphate isomerase (EC 5.3.1.9). Genes: pgi (A4H97_16710, A0A1V9E1C5)
  alpha-D-glucose 6-phosphate = beta-D-fructose 6-phosphate [RHEA:11816]
Step 3 of 4: 6-phosphofructokinase (EC 2.7.1.11). Genes: pfkA (A4H97_22160, A0A1V9F8J0)
  beta-D-fructose 6-phosphate + ATP = beta-D-fructose 1,6-bisphosphate + ADP + H(+) [RHEA:16109]
Step 4 of 4: fructose-bisphosphate aldolase (EC 4.1.2.13). Genes: A4H97_13685 (A0A1V9EAR3)
  beta-D-fructose 1,6-bisphosphate = D-glyceraldehyde 3-phosphate + dihydroxyacetone phosphate [RHEA:14729]

Sub-pathway: D-glyceraldehyde 3-phosphate from glycerone phosphate
Step 1 of 1: triose-phosphate isomerase (EC 5.3.1.1). Genes: tpiA (A4H97_15570, A0A1V9E4G5)
  D-glyceraldehyde 3-phosphate = dihydroxyacetone phosphate [RHEA:18585]

Sub-pathway: pyruvate from D-glyceraldehyde 3-phosphate
Step 2 of 5: phosphoglycerate kinase (EC 2.7.2.3). Genes: pgk (A4H97_08495, A0A1V9ENR1)
  (2R)-3-phosphoglycerate + ATP = (2R)-3-phospho-glyceroyl phosphate + ADP [RHEA:14801]
Step 3 of 5: phosphoglycerate mutase (2,3-diphosphoglycerate-dependent) (EC 5.4.2.11); phosphoglycerate mutase (2,3-diphosphoglycerate-independent) (EC 5.4.2.12). Genes: gpmI (A4H97_03555, A0A1V9EXR3)
  (2R)-2-phosphoglycerate = (2R)-3-phosphoglycerate [RHEA:15901]
Step 4 of 5: phosphopyruvate hydratase (EC 4.2.1.11). Genes: eno (A4H97_02520, A0A1V9EXB4)
  (2R)-2-phosphoglycerate = phosphoenolpyruvate + H2O [RHEA:10164]
Step 5 of 5: pyruvate kinase (EC 2.7.1.40). Genes: A4H97_22155 (A0A1V9F8Z4)
  pyruvate + ATP = phosphoenolpyruvate + ADP + H(+) [RHEA:18157]

Pathway: glycolysis (carbohydrate degradation) in Niastella yeongjuensis.
